Pathway: Riboflavin metabolism - Moraxella nasibovis
KEGG pathway mnj00740
Organism: Moraxella nasibovis (Prokaryotes > Bacteria > other Gammaproteobacteria > Moraxella)
Genes are placed on KEGG's reference pathway by orthology. The organism may not use every step.
Class: Metabolism > Metabolism of cofactors and vitamins

Riboflavin biosynthesis, plants and bacteria, GTP => riboflavin/FMN/FAD (module M00125, partly present):
(1) GTP => 2,5-Diamino-6-(5-phospho-D-ribosylamino)pyrimidin-4(3H)-one. GTP + 4 H2O <=> Formate + 2,5-Diamino-6-(5-phospho-D-ribosylamino)pyrimidin-4(3H)-one + 2 Orthophosphate (R00425, EC 3.5.4.25). Catalysed by GTP cyclohydrolase II: ribA (LU290_02270); 3,4-dihydroxy 2-butanone 4-phosphate synthase / GTP cyclohydrolase II: ribB (LU290_10545).
(2) 2,5-Diamino-6-(5-phospho-D-ribosylamino)pyrimidin-4(3H)-one => 5-Amino-6-(5'-phosphoribosylamino)uracil. 2,5-Diamino-6-(5-phospho-D-ribosylamino)pyrimidin-4(3H)-one + H2O <=> 5-Amino-6-(5'-phosphoribosylamino)uracil + Ammonia (R03459, EC 3.5.4.26). Catalysed by diaminohydroxyphosphoribosylaminopyrimidine deaminase / 5-amino-6-(5-phosphoribosylamino)uracil reductase: ribD (LU290_10595).
(3) 5-Amino-6-(5'-phosphoribosylamino)uracil => 5-Amino-6-(5'-phospho-D-ribitylamino)uracil. 5-Amino-6-(5'-phospho-D-ribitylamino)uracil + NADP+ <=> 5-Amino-6-(5'-phosphoribosylamino)uracil + NADPH + H+ (R03458, EC 1.1.1.193). Catalysed by diaminohydroxyphosphoribosylaminopyrimidine deaminase / 5-amino-6-(5-phosphoribosylamino)uracil reductase: ribD.
(4) 5-Amino-6-(5'-phospho-D-ribitylamino)uracil => 5-Amino-6-(1-D-ribitylamino)uracil. Reaction R07280. No gene is listed for this step.
(5) New starting compound: D-Ribulose 5-phosphate => L-3,4-Dihydroxybutan-2-one 4-phosphate. D-Ribulose 5-phosphate <=> L-3,4-Dihydroxybutan-2-one 4-phosphate + Formate (R07281, EC 4.1.99.12). Catalysed by 3,4-dihydroxy 2-butanone 4-phosphate synthase / GTP cyclohydrolase II: ribB.
(6) 5-Amino-6-(1-D-ribitylamino)uracil + L-3,4-Dihydroxybutan-2-one 4-phosphate => 6,7-Dimethyl-8-(D-ribityl)lumazine. 5-Amino-6-(1-D-ribitylamino)uracil + L-3,4-Dihydroxybutan-2-one 4-phosphate <=> 6,7-Dimethyl-8-(D-ribityl)lumazine + 2 H2O + Orthophosphate (R04457, EC 2.5.1.78). Catalysed by 6,7-dimethyl-8-ribityllumazine synthase: ribE (LU290_00915).
(7) 6,7-Dimethyl-8-(D-ribityl)lumazine => Riboflavin. 2 6,7-Dimethyl-8-(D-ribityl)lumazine <=> Riboflavin + 5-Amino-6-(1-D-ribitylamino)uracil (R00066, EC 2.5.1.9). Catalysed by riboflavin synthase: LU290_10590.
(8) Riboflavin => FMN. ATP + Riboflavin <=> ADP + FMN (R00549, EC 2.7.1.26). Catalysed by riboflavin kinase / FMN adenylyltransferase: ribF (LU290_01725).
(9) FMN => FAD. ATP + FMN <=> Diphosphate + FAD (R00161, EC 2.7.7.2). Catalysed by riboflavin kinase / FMN adenylyltransferase: ribF.
